Methionine and cysteine metabolism in Glycine max

Organism: Glycine max. PlantSEED functional roles with their genes and reactions; genes were assigned by protein similarity to curated Arabidopsis enzymes.

1-aminocyclopropane-1-carboxylate synthase (EC 4.4.1.14)
  genes: Glyma.08G018000.1, Glyma.05G211700.1, Glyma.11G021500.1, Glyma.16G032200.1, Glyma.07G128000.1, Glyma.01G003900.1, Glyma.08G030100.1, Glyma.05G223000.1, Glyma.18G238100.1, Glyma.09G255000.1, Glyma.07G065700.1, Glyma.01G196100.1, Glyma.11G045600.1, Glyma.06G049900.1, Glyma.04G048700.1, Glyma.17G158100.1, Glyma.05G108900.1
  S-Adenosyl-L-methionine <=> H+ + 5-Methylthioadenosine + 1-Aminocyclopropane-1-carboxylate
5'-methylthioadenosine nucleosidase (EC 3.2.2.16)
  genes: Glyma.06G005600.1, Glyma.04G005900.1, Glyma.06G005700.1
  H2O + 5-Methylthioadenosine <=> Adenine + 5-Methylthio-D-ribose
5-methylthioribose kinase (EC 2.7.1.100)
  genes: Glyma.10G261300.1, Glyma.20G129700.1, Glyma.01G244200.1
  ATP + 5-Methylthio-D-ribose <=> ADP + H+ + methylthioribose-1-phosphate
Methylthioribose-1-phosphate isomerase (EC 5.3.1.23)
  genes: Glyma.09G070700.1, Glyma.15G178600.1
  methylthioribose-1-phosphate <=> methylthioribulose-1-phosphate
Methylthioribulose-1-phosphate dehydratase (EC 4.2.1.109)
  genes: Glyma.06G240100.1, Glyma.12G225300.1, Glyma.13G276000.1
  methylthioribulose-1-phosphate => H2O + 2,3-diketo5-methylthio-1-phosphopentane
2,3-diketo-5-methylthiopentyl-1-phosphate enolase-phosphatase (EC 3.1.3.77)
  genes: Glyma.06G240100.1, Glyma.12G225300.1, Glyma.13G276000.1
  2,3-diketo5-methylthio-1-phosphopentane <=> 2-Hydroxy-3-keto-5-methylthiopentenyl-1-phosphate
  H2O + 2-Hydroxy-3-keto-5-methylthiopentenyl-1-phosphate => Phosphate + 1,2-dihydroxy-3-keto-5-methylthiopentene
1,2-dihydroxy-3-keto-5-methylthiopentene dioxygenase (EC 1.13.11.54)
  genes: Glyma.10G244100.1, Glyma.20G150200.1, Glyma.10G244300.1, Glyma.20G150100.1
  O2 + 1,2-dihydroxy-3-keto-5-methylthiopentene => Formate + 2 H+ + 4-methylthio 2-oxobutyrate
Adenosylhomocysteinase (EC 3.3.1.1)
  genes: Glyma.05G152000.1, Glyma.08G108800.1, Glyma.11G254700.1
  H2O + S-Adenosyl-homocysteine <=> Homocysteine + Adenosine
Homocysteine S-methyltransferase (EC 2.1.1.10)
  genes: Glyma.20G148700.1, Glyma.03G156500.1, Glyma.19G158800.1, Glyma.08G261200.1, Glyma.20G148900.1
  S-Adenosyl-L-methionine + Homocysteine <=> S-Adenosyl-homocysteine + L-Methionine + H+
  Homocysteine + S-Methyl-L-methionine <=> 2 L-Methionine + H+
S-adenosylmethionine synthetase (EC 2.5.1.6)
  genes: Glyma.10G144300.1, Glyma.15G190500.1, Glyma.19G220200.1, Glyma.03G223000.1, Glyma.17G039100.1, Glyma.17G039000.1, Glyma.07G233800.1, Glyma.10G054500.1, Glyma.03G184000.1, Glyma.13G141600.1
  H2O + ATP + L-Methionine => Phosphate + PPi + S-Adenosyl-L-methionine
Homoserine kinase (EC 2.7.1.39)
  genes: Glyma.02G311600.1, Glyma.14G001000.1
  ATP + L-Homoserine <=> ADP + H+ + O-Phospho-L-homoserine
Cystathionine beta-lyase (EC 4.4.1.8)
  genes: Glyma.03G129700.1, Glyma.19G132000.1
  H2O + L-Cystathionine <=> NH3 + Pyruvate + Homocysteine
5-methyltetrahydropteroyltriglutamate--homocysteine methyltransferase (EC 2.1.1.14)
  genes: Glyma.04G149000.1, Glyma.20G055900.1, Glyma.17G183900.1, Glyma.17G188000.1, Glyma.05G090100.1, Glyma.17G188100.1, Glyma.17G178900.1, Glyma.13G028400.1, Glyma.16G038300.1, Glyma.19G114500.1, Glyma.17G184900.1
  Homocysteine + 5-Methyltetrahydropteroyltri-L-glutamate => L-Methionine + tetrahydropteroyl tri-L-glutamate
  Homocysteine + 5-Methyltetrahydrofolate => L-Methionine + Tetrahydrofolate
Methionine S-methyltransferase (EC 2.1.1.12)
  genes: Glyma.12G000300.1, Glyma.16G000200.1, Glyma.12G163700.1
  S-Adenosyl-L-methionine + L-Methionine <=> S-Adenosyl-homocysteine + S-Methyl-L-methionine
Cysteine synthase (EC 2.5.1.47)
  genes: Glyma.07G206800.1, Glyma.02G138400.1, Glyma.15G262500.1, Glyma.20G228900.1, Glyma.10G159700.1, Glyma.10G159800.1, Glyma.03G244800.1, Glyma.10G247900.1, Glyma.11G005800.1, Glyma.19G242300.1, Glyma.20G148100.1, Glyma.18G234600.1, Glyma.09G258000.1
  Acetyl-CoA + L-Serine + H2S <=> CoA + Acetate + L-Cysteine
Serine acetyltransferase (EC 2.3.1.30)
  genes: Glyma.07G058800.1, Glyma.16G027700.1, Glyma.18G188200.1, Glyma.02G299100.1, Glyma.08G327400.1, Glyma.17G208800.1, Glyma.18G080000.1, Glyma.14G014700.1, Glyma.01G160000.1, Glyma.16G118800.1, Glyma.11G084100.1, Glyma.02G042000.1
  Acetyl-CoA + L-Serine + H2S <=> CoA + Acetate + L-Cysteine

Class: Amino acids

MetaCyc pathways covered: S-adenosyl-L-methionine cycle II; S-methyl-L-methionine cycle; L-methionine biosynthesis II (plants); homocysteine and cysteine interconversion